MapMan bin: Protein modification > lipidation > glycophosphatidylinositol (GPI) anchor addition > GPI pre-assembly > mannosyltransferase-I complex > stabilizing component PIG-X
Species: Schrenkiella parvula
Database: MapMan bin assignment (PLAZA 5.0)
Identifier: 18.3.4.1.3.2
Parent bin: Protein modification > lipidation > glycophosphatidylinositol (GPI) anchor addition > GPI pre-assembly > mannosyltransferase-I complex

Genes assigned to this bin (1):
- Sp2g11650
